Severe drought

Organism: Hordeum vulgare
Source: Plant Reactome R-HVU-9928831

Inferred computationally, by protein orthology, from the curated rice pathway; names of forms and residue numbers follow that pathway's proteins.

Parent pathway: Flowering under drought stress

Steps (the source gives no order; links and order are inferred where one step's product is used by another):

(1) Expression of RCN1
Outputs: LOC123398810
Takes place in: nucleoplasm
Positive regulators: LOC123411187
Leads to: step 2

(2) Translocation of RCN1
Inputs: LOC123398810 [nucleoplasm]
Outputs: LOC123398810 [cytosol]

(3) Translocation of RCN:14-3-3 tetramer
Inputs: RCN:14-3-3 tetramer [cytosol]
Outputs: RCN:14-3-3 tetramer [nucleoplasm]
Where:
  RCN:14-3-3 tetramer = complex of 2 Ghost homologue of GF14C, 2 LOC123398810
Leads to: step 4

(4) Formation of florigen repression complex
Inputs: RCN:14-3-3 tetramer + 2 phospho-HORVU.MOREX.r3.5HG0500770 (LOC123400184)
Outputs: Florigen repression complex
Takes place in: nucleoplasm
Where:
  phospho-HORVU.MOREX.r3.5HG0500770 (LOC123400184): with phosphorylated residue
  Florigen repression complex = complex of RCN:14-3-3 tetramer, 2 phospho-HORVU.MOREX.r3.5HG0500770 (LOC123400184)

(5) Expression of ABF1
Outputs: LOC123444801
Takes place in: nucleoplasm

Genes (4): LOC123398810, LOC123400184, LOC123411187, LOC123444801